A KEGG organism pathway
Organism: Staphylococcus auricularis (Prokaryotes > Bacteria > Bacilli > Staphylococcus)
The steps and any description are KEGG's general ones. This genome's genes are matched to them by orthology.

[Reactions]
* 3-Oxohexanoyl-CoA <=> Butanoyl-CoA + Acetyl-CoA. Acetyl-CoA + Butanoyl-CoA <=> CoA + 3-Oxohexanoyl-CoA (R01177, EC 2.3.1.9). Catalysed by acetyl-CoA C-acetyltransferase: I6G39_01940, I6G39_09940.
* Acetoacetyl-CoA <=> Acetyl-CoA. 2 Acetyl-CoA <=> CoA + Acetoacetyl-CoA (R00238, EC 2.3.1.9). Catalysed by acetyl-CoA C-acetyltransferase: I6G39_01940, I6G39_09940.
* Aldehyde <=> Fatty acid. Aldehyde + NAD+ + H2O <=> Fatty acid + NADH + H+ (R00631, EC 1.2.1.3). Catalysed by aldehyde dehydrogenase (NAD+): I6G39_03390, I6G39_10300.

The pathway described above: Fatty acid degradation - Staphylococcus auricularis
KEGG pathway saul00071
Class: Metabolism > Lipid metabolism
